Nonribosomal peptide structures - Anaeromyxobacter dehalogenans 2CP-1
KEGG pathway acp01054
Organism: Anaeromyxobacter dehalogenans 2CP-1 (Prokaryotes > Bacteria > Myxococcota > Anaeromyxobacter)
The steps and any description are KEGG's general ones. This genome's genes are matched to them by orthology.
Class: Metabolism > Metabolism of terpenoids and polyketides

Genes
A2cp1_0557: aspartate racemase [K01779; EC 5.1.1.13]

Compounds on the reference map, across all species
L-Serine; Viomycin; Bleomycin B2; Microcystin LR; Gramicidin S; Pristinamycin IA; Mycosubtilin; Tyrocidine; Fengycin; Surfactin; Lichenysin D; Iturin A; Bacillomycin D; Syringomycin; Bacitracin A; Aminomalonyl-[acp]; Colibactin
